Amino acid metabolism > degradation > branched-chain amino acid > acyl-CoA dehydrogenase oxidation > ETF electron transfer flavoprotein heterodimer
Cardamine hirsuta, MapMan bin assignment (PLAZA 5.0)

Identifier: 4.2.7.8.1
Parent bin: Amino acid metabolism > degradation > branched-chain amino acid > acyl-CoA dehydrogenase oxidation
Child terms with annotated genes: Amino acid metabolism > degradation > branched-chain amino acid > acyl-CoA dehydrogenase oxidation > ETF electron transfer flavoprotein heterodimer > subunit alpha (1); Amino acid metabolism > degradation > branched-chain amino acid > acyl-CoA dehydrogenase oxidation > ETF electron transfer flavoprotein heterodimer > subunit beta (1)

Amino acid metabolism > degradation > branched-chain amino acid > acyl-CoA dehydrogenase oxidation > ETF electron transfer flavoprotein heterodimer > subunit alpha (1):
CARHR040980

Amino acid metabolism > degradation > branched-chain amino acid > acyl-CoA dehydrogenase oxidation > ETF electron transfer flavoprotein heterodimer > subunit beta (1):
CARHR180150
